L-threonine biosynthesis in Entomomonas moraniae

Class: Amino-acid biosynthesis. Proteins placed by automatic annotation (unreviewed entries).

Sub-pathway: L-threonine from L-aspartate
Step 1 of 5: aspartate kinase (EC 2.7.2.4). Genes: DM558_06590 (A0A3S9XDP8)
  L-aspartate + ATP = 4-phospho-L-aspartate + ADP [RHEA:23776]
Step 2 of 5: aspartate-semialdehyde dehydrogenase (EC 1.2.1.11). Genes: asd (DM558_05560, A0A3S9XD00)
  L-aspartate 4-semialdehyde + phosphate + NADP(+) = 4-phospho-L-aspartate + NADPH + H(+) [RHEA:24284]
Step 3 of 5: homoserine dehydrogenase (EC 1.1.1.3). Genes: DM558_09025 (A0A3Q9JLI6)
  L-homoserine + NAD(+) = L-aspartate 4-semialdehyde + NADH + H(+) [RHEA:15757]
Step 5 of 5: threonine synthase (EC 4.2.3.1). Genes: DM558_09020 (A0A3Q9JJE6)
  O-phospho-L-homoserine + H2O = L-threonine + phosphate [RHEA:10840]
